Pathway: Carbapenem biosynthesis - Brevibacterium sp. CS2
KEGG pathway bri00332
Organism: Brevibacterium sp. CS2 (Prokaryotes > Bacteria > Actinomycetota > Brevibacterium)
Derived from the reference map by orthology, which does not show that the pathway is active here.
Class: Metabolism > Biosynthesis of other secondary metabolites

Carbapenems are broad-spectrum beta-lactam antibiotics, which are often considered as the antibiotics of last resort. A naturally occurring carbapenem, thienamycin, was first discovered in Streptomyces cattleya. This diagram shows how a simple carbapenem, carbapenem-3-carboxylate, is synthesized from malonyl-CoA and pyrroline-5-carboxylate. For structurally complex carbapenems, such as thienamycin, olivanic acid, epi-thienamycin and carbapenems of the OA-6129 group, uncertainty remains about the mechanism and timing for the inversion of the C-5 carbapenam bridgehead, the desaturation of the C-2/C-3 bond and the attachment of the C-2 and C-6 side chains.

Reactions
L-Glutamate => L-Glutamyl 5-phosphate. ATP + L-Glutamate <=> ADP + L-Glutamyl 5-phosphate (R00239, EC 2.7.2.11). Catalysed by glutamate 5-kinase: FDF13_09710.
L-Glutamyl 5-phosphate => L-Glutamate 5-semialdehyde. L-Glutamate 5-semialdehyde + Orthophosphate + NADP+ <=> L-Glutamyl 5-phosphate + NADPH + H+ (R03313, EC 1.2.1.41). Catalysed by glutamate-5-semialdehyde dehydrogenase: FDF13_09715.

Compounds on the reference map, across all species
CoA; L-Glutamate; Malonyl-CoA; L-Proline; Pantetheine; Pantetheine 4'-phosphate; L-Glutamate 5-semialdehyde; L-Glutamyl 5-phosphate; (S)-1-Pyrroline-5-carboxylate; Thienamycin; (5R)-Carbapen-2-em-3-carboxylate; Epithienamycin E; (2S,5S)-trans-Carboxymethylproline; (3S,5S)-Carbapenam-3-carboxylic acid; 8-Dehydroxythienamycin; Northienamycin; PS-5; OA-6129 B1; OA-6129 B2; N-Acetylthienamycin; Epithienamycin F; OA-6129 A; OA-6129 C; MM 4550; Deacetylepithienamycin F; C20818; C20819; 2,3-Dihydrothienamycin; C20821; C20822; C20823; (2R,3R,5R)-2-(S-Pantetheinyl)-carbapenam-3-carboxylate; (2R,3R,5S,6R)-6-(Methyl)-2-(S-pantetheinyl)-carbapenam-3-carboxylate; (2R,3R,5S,6R)-6-(Ethyl)-2-(S-pantetheinyl)-carbapenam-3-carboxylate; C23073

Related pathways
Arginine and proline metabolism
